MapMan bin: Redox homeostasis > thiol-based redox regulation > methionine sulfoxide reductase activities > methionine S-enantiomer sulfoxide reductase (MsrA)
Species: Malus domestica
Database: MapMan bin assignment (PLAZA 5.0)
Identifier: 10.4.4.1
Parent bin: Redox homeostasis > thiol-based redox regulation > methionine sulfoxide reductase activities

Genes assigned to this bin (5):
MD01G1176300, MD07G1247100, MD14G1166700, MD06G1160900, MD06G1160700
